Pathway: Histidine metabolism - Thermodesulfobacterium geofontis
KEGG pathway top00340
Organism: Thermodesulfobacterium geofontis (Prokaryotes > Bacteria > Thermodesulfobacteriota > Thermodesulfobacterium)
Projected from a reference pathway through KEGG orthologs, so not all of it need apply to this organism.
Class: Metabolism > Amino acid metabolism

Histidine biosynthesis, PRPP => histidine (module M00026, partly present):
1. 5-Phospho-alpha-D-ribose 1-diphosphate <=> 1-(5-Phospho-D-ribosyl)-ATP. 1-(5-Phospho-D-ribosyl)-ATP + Diphosphate <=> ATP + 5-Phospho-alpha-D-ribose 1-diphosphate (R01071, EC 2.4.2.17). Catalysed by ATP phosphoribosyltransferase: TOPB45_0584.
2. 1-(5-Phospho-D-ribosyl)-ATP => Phosphoribosyl-AMP. Reaction R04035. No gene is listed for this step.
3. Phosphoribosyl-AMP => 5-(5-Phospho-D-ribosylaminoformimino)-1-(5-phosphoribosyl)-imidazole-4-carboxamide. Reaction R04037. No gene is listed for this step.
4. 5-(5-Phospho-D-ribosylaminoformimino)-1-(5-phosphoribosyl)-imidazole-4-carboxamide <=> N-(5'-Phospho-D-1'-ribulosylformimino)-5-amino-1-(5''-phospho-D-ribosyl)-4-imidazolecarboxamide (R04640, EC 5.3.1.16). Catalysed by phosphoribosylformimino-5-aminoimidazole carboxamide ribotide isomerase: TOPB45_0631.
5. N-(5'-Phospho-D-1'-ribulosylformimino)-5-amino-1-(5''-phospho-D-ribosyl)-4-imidazolecarboxamide => D-erythro-1-(Imidazol-4-yl)glycerol 3-phosphate. N-(5'-Phospho-D-1'-ribulosylformimino)-5-amino-1-(5''-phospho-D-ribosyl)-4-imidazolecarboxamide + L-Glutamine <=> D-erythro-1-(Imidazol-4-yl)glycerol 3-phosphate + 1-(5'-Phosphoribosyl)-5-amino-4-imidazolecarboxamide + L-Glutamate (R04558, EC 4.3.2.10). Catalysed by imidazole glycerol-phosphate synthase subunit HisF: TOPB45_0492; imidazole glycerol-phosphate synthase subunit HisH: TOPB45_0690.
6. D-erythro-1-(Imidazol-4-yl)glycerol 3-phosphate => 3-(Imidazol-4-yl)-2-oxopropyl phosphate. D-erythro-1-(Imidazol-4-yl)glycerol 3-phosphate <=> 3-(Imidazol-4-yl)-2-oxopropyl phosphate + H2O (R03457, EC 4.2.1.19). Catalysed by imidazoleglycerol-phosphate dehydratase: TOPB45_0719.
7. 3-(Imidazol-4-yl)-2-oxopropyl phosphate <=> L-Histidinol phosphate. L-Histidinol phosphate + 2-Oxoglutarate <=> 3-(Imidazol-4-yl)-2-oxopropyl phosphate + L-Glutamate (R03243, EC 2.6.1.9). Catalysed by histidinol-phosphate aminotransferase: TOPB45_1156.
8. L-Histidinol phosphate => L-Histidinol. Reaction R03013. No gene is listed for this step.
9. L-Histidinol => L-Histidinal. L-Histidinol + NAD+ <=> L-Histidinal + NADH + H+ (R03012, EC 1.1.1.23). Catalysed by histidinol dehydrogenase: TOPB45_1304.
10. L-Histidinal => L-Histidine. L-Histidinal + H2O + NAD+ <=> L-Histidine + NADH + H+ (R01163, EC 1.1.1.23). Catalysed by histidinol dehydrogenase: TOPB45_1304.
